A KEGG organism pathway
Organism: Oenococcus alcoholitolerans (Prokaryotes > Bacteria > Bacilli > Oenococcus)
Genes are placed on KEGG's reference pathway by orthology. The organism may not use every step.
Only part of this genome's gene assignments is listed here.

Reactions
Digalactosylceramide => Galactosylceramide. Digalactosylceramide + H2O <=> Galactosylceramide + D-Galactose (R04019, EC 3.2.1.22). Catalysed by alpha-galactosidase: ACKP2L_08295.
alpha-D-Galactosyl-(1->4)-beta-D-galactosyl-(1->4)-beta-D-glucosyl-(1<->1)-ceramide => Lactosylceramide. alpha-D-Galactosyl-(1->4)-beta-D-galactosyl-(1->4)-beta-D-glucosyl-(1<->1)-ceramide + H2O <=> D-Galactose + Lactosylceramide (R03618, EC 3.2.1.22). Catalysed by alpha-galactosidase: ACKP2L_08295.

This pathway is Sphingolipid metabolism - Oenococcus alcoholitolerans.
KEGG pathway oao00600
Class: Metabolism > Lipid metabolism
